Propanoate metabolism in Ahrensia kielensis DSM 5890
Subsystem of EMBL GEMs Ahrensia kielensis DSM 5890, a genome-scale metabolic model of Ahrensia kielensis DSM 5890. It holds 3 reactions and 5 genes.
The model file names no subsystems; reactions are grouped by the subsystem or pathway that their identifiers have in BiGG, VMH, KEGG or MetaCyc, so a group may be only a fragment of its pathway.

1. Acetyl-CoA synthase (propionate) (ACS2), EC 6.2.1.17
   ATP + CoA + Propionate (n-C3:0) → AMP + Propanoyl-CoA + Diphosphate  (cytosol)
   Genes: WP_018687428.1 or WP_018690282.1

2. Propionyl-CoA carboxylase (PPCOAC), EC 6.4.1.3
   ATP + Bicarbonate + Propanoyl-CoA → ADP + H+ + (S)-Methylmalonyl-CoA + Phosphate  (cytosol)
   Genes: WP_026317107.1

3. (S)-Methylmalonate semialdehyde:NAD+ oxidoreductase (CoA-propanoylating) (MMTSAO), EC 1.2.1.27
   CoA + NAD+ + (S)-Methylmalonate semialdehyde → CO2 + NADH + Propanoyl-CoA  (cytosol)
   Genes: WP_018687416.1 or WP_018688276.1